# Protein homeostasis > ubiquitin-proteasome system > ubiquitin-fold protein conjugation > SUMO conjugation (sumoylation) > SUMO E3 ligase activities

Organism: Petunia axillaris
Source: MapMan bin assignment (PLAZA 5.0)

Protein homeostasis > ubiquitin-proteasome system > ubiquitin-fold protein conjugation > SUMO conjugation (sumoylation) > SUMO E3 ligase activities > E3 ligase (SIZ1) (2):
Peaxi162Scf00066g01221, Peaxi162Scf00351g00327

Protein homeostasis > ubiquitin-proteasome system > ubiquitin-fold protein conjugation > SUMO conjugation (sumoylation) > SUMO E3 ligase activities > E3 ligase (HPY2/NSE2) (1):
Peaxi162Scf00069g01837

Identifier: 19.2.2.2.4
Parent bin: Protein homeostasis > ubiquitin-proteasome system > ubiquitin-fold protein conjugation > SUMO conjugation (sumoylation)
Child terms with annotated genes: Protein homeostasis > ubiquitin-proteasome system > ubiquitin-fold protein conjugation > SUMO conjugation (sumoylation) > SUMO E3 ligase activities > E3 ligase (SIZ1) (2); Protein homeostasis > ubiquitin-proteasome system > ubiquitin-fold protein conjugation > SUMO conjugation (sumoylation) > SUMO E3 ligase activities > E3 ligase (HPY2/NSE2) (1)
